Cellular respiration > pyruvate oxidation > mitochondrial pyruvate dehydrogenase complex > regulation
Lotus japonicus, MapMan bin assignment (MapMan store resource 543)

Identifier: 2.2.1.4
Parent bin: Cellular respiration > pyruvate oxidation > mitochondrial pyruvate dehydrogenase complex
Child terms with annotated genes: Cellular respiration > pyruvate oxidation > mitochondrial pyruvate dehydrogenase complex > regulation > pyruvate dehydrogenase kinase (2)

Cellular respiration > pyruvate oxidation > mitochondrial pyruvate dehydrogenase complex > regulation > pyruvate dehydrogenase kinase (2):
lotjagi4g1v0313600_lc, lotjagi6g1v0217100
